Deadenylation-dependent mRNA decay

Organism: Bos taurus
Source: Reactome R-BTA-429914; GO: nuclear-transcribed mRNA catabolic process, deadenylation-dependent decay (GO:0000288)

Inferred computationally, by protein orthology, from the curated human pathway; names of forms and residue numbers follow that pathway's proteins.

Parent pathway: Metabolism of RNA
Contains the pathways:
- mRNA decay by 3' to 5' exoribonuclease
- Deadenylation of mRNA
- mRNA decay by 5' to 3' exoribonuclease

References, PMID: 14749774, 17245413, 19239894, 15475613, 16141059, 11283721

Participating genes (sub-pathways included) (51): A0A3Q1LRX5, CNOT1, CNOT10, CNOT11, CNOT12, CNOT3, CNOT4, CNOT6, CNOT6L, CNOT7, CNOT8, CNOT9, DCP1A, DCP1B, DCP2, DCPS, DDX6, DIS3, E1BEW6, EDC3, EDC4, EIF4A1, EIF4A3, EIF4B, EIF4E, EIF4G1, EXOSC1, EXOSC2, EXOSC3, EXOSC4, EXOSC5, EXOSC6, EXOSC8, EXOSC9, HBS1L, LSM1, LSM2, LSM3, LSM4, LSM5, LSM7, NT5C3B, PABPC1, PAIP1, PAN2, PAN3, PARN, PATL1, SKIC2, SKIC3, SKIC8